Butanoate metabolism - Tetraodon nigroviridis (spotted green pufferfish)
KEGG pathway tng00650
Organism: Tetraodon nigroviridis (spotted green pufferfish) (Eukaryotes > Animals > Fishes > other Teleostei)
Genes are placed on KEGG's reference pathway by orthology. The organism may not use every step.
Class: Metabolism > Carbohydrate metabolism

GABA (gamma-Aminobutyrate) shunt (module M00027, complete in this genome):
1. L-Glutamate => 4-Aminobutanoate. L-Glutamate <=> 4-Aminobutanoate + CO2 (R00261, EC 4.1.1.15). Catalysed by glutamate decarboxylase: GSTEN00015073G001, GSTEN00031414G001, GSTEN00025497G001.
2. 4-Aminobutanoate <=> Succinate semialdehyde. 4-Aminobutanoate + 2-Oxoglutarate <=> Succinate semialdehyde + L-Glutamate (R01648, EC 2.6.1.19). Catalysed by 4-aminobutyrate aminotransferase / (S)-3-amino-2-methylpropionate transaminase: GSTEN00015870G001.
3. Succinate semialdehyde => Succinate. Succinate semialdehyde + NAD+ + H2O <=> Succinate + NADH + H+ (R00713, EC 1.2.1.24). Catalysed by succinate-semialdehyde dehydrogenase: GSTEN00009709G001.

Ketone body biosynthesis, acetyl-CoA => acetoacetate/3-hydroxybutyrate/acetone (module M00088, partly present):
1. Acetyl-CoA <=> Acetoacetyl-CoA. 2 Acetyl-CoA <=> CoA + Acetoacetyl-CoA (R00238, EC 2.3.1.9). Catalysed by acetyl-CoA C-acetyltransferase: GSTEN00004923G001, GSTEN00023110G001.
2. Acetoacetyl-CoA + Acetyl-CoA => (S)-3-Hydroxy-3-methylglutaryl-CoA. (S)-3-Hydroxy-3-methylglutaryl-CoA + CoA <=> Acetyl-CoA + H2O + Acetoacetyl-CoA (R01978, EC 2.3.3.10). Catalysed by hydroxymethylglutaryl-CoA synthase: GSTEN00009009G001.
3. (S)-3-Hydroxy-3-methylglutaryl-CoA => Acetoacetate + Acetyl-CoA. (S)-3-Hydroxy-3-methylglutaryl-CoA <=> Acetyl-CoA + Acetoacetate (R01360, EC 4.1.3.4). Catalysed by hydroxymethylglutaryl-CoA lyase: GSTEN00030684G001, GSTEN00031359G001.
4. Acetoacetate <=> (R)-3-Hydroxybutanoate. (R)-3-Hydroxybutanoate + NAD+ <=> Acetoacetate + NADH + H+ (R01361, EC 1.1.1.30). Catalysed by 3-hydroxybutyrate dehydrogenase: GSTEN00023933G001.
5. From the product of step 3: Acetoacetate => Acetone. Reaction R01366. No gene is listed for this step.

Further reactions:
* Acetoacetate <=> Acetoacetyl-CoA. Succinyl-CoA + Acetoacetate <=> Succinate + Acetoacetyl-CoA (R00410, EC 2.8.3.5). Catalysed by 3-oxoacid CoA-transferase: GSTEN00009069G001.
* Acetoacetate => Acetoacetyl-CoA. ATP + Acetoacetate + CoA <=> AMP + Diphosphate + Acetoacetyl-CoA (R01357, EC 6.2.1.16). Catalysed by acetoacetyl-CoA synthetase: GSTEN00029644G001.
* Butanoyl-CoA => Crotonoyl-CoA. Butanoyl-CoA + FAD <=> FADH2 + Crotonoyl-CoA (R01175, EC 1.3.8.1). Catalysed by butyryl-CoA dehydrogenase: GSTEN00025379G001.
* Crotonoyl-CoA <=> (S)-3-Hydroxybutanoyl-CoA. (S)-3-Hydroxybutanoyl-CoA <=> Crotonoyl-CoA + H2O (R03026, EC 4.2.1.17). Catalysed by enoyl-CoA hydratase: GSTEN00016494G001; enoyl-CoA hydratase / 3-hydroxyacyl-CoA dehydrogenase / 3,2-trans-enoyl-CoA isomerase: GSTEN00030532G001; enoyl-CoA hydratase / long-chain 3-hydroxyacyl-CoA dehydrogenase: GSTEN00035720G001.
* (S)-3-Hydroxybutanoyl-CoA <=> Acetoacetyl-CoA. (S)-3-Hydroxybutanoyl-CoA + NAD+ <=> Acetoacetyl-CoA + NADH + H+ (R01975, EC 1.1.1.35). Catalysed by 3-hydroxyacyl-CoA dehydrogenase: GSTEN00033452G001; enoyl-CoA hydratase / 3-hydroxyacyl-CoA dehydrogenase / 3,2-trans-enoyl-CoA isomerase: GSTEN00030532G001.
* 2-Oxoglutarate => 2-Hydroxyglutarate. 2-Hydroxyglutarate + FAD <=> 2-Oxoglutarate + FADH2 (R03534, EC 1.1.99.2). Catalysed by 2-hydroxyglutarate dehydrogenase: GSTEN00035790G001.

Compounds on the reference map, across all species:
Pyruvate; Acetyl-CoA; L-Glutamate; 2-Oxoglutarate; Succinate; Succinyl-CoA; Fumarate; Methanol; Butanoyl-CoA; Acetoacetate; Acetone; Succinate semialdehyde; Butanoic acid; Acetoacetyl-CoA; 4-Aminobutanoate; (S)-3-Hydroxy-3-methylglutaryl-CoA; (R)-Malate; Diacetyl; (R)-Acetoin; Crotonoyl-CoA; 4-Hydroxybutanoic acid; (R)-3-Hydroxybutanoate; (S)-3-Hydroxybutanoyl-CoA; Maleic acid; Butanal; (S)-Acetoin; Propan-2-ol; Vinylacetyl-CoA; Glutaconyl-1-CoA; Butanoylphosphate; 2-Hydroxyglutarate; (R,R)-Butane-2,3-diol; (S,S)-Butane-2,3-diol; 2-Hydroxyglutaryl-CoA; (R)-3-Hydroxybutanoyl-CoA; (R)-3-((R)-3-Hydroxybutanoyloxy)butanoate; (S)-2-Acetolactate; 1-Butanol; Poly-beta-hydroxybutyrate; 3-Butynoate; 3-Butyn-1-al; 3-Butyn-1-ol; 4-Hydroxybutyryl-CoA; Methyl acetate; meso-2,3-Butanediol; Propane; Butane

Modules complete in this genome:
* GABA (gamma-Aminobutyrate) shunt (M00027)

Related pathways:
* Glycolysis / Gluconeogenesis; Citrate cycle (TCA cycle); Alanine, aspartate and glutamate metabolism; Arginine and proline metabolism; Pyruvate metabolism; Vitamin B6 metabolism
